# Protein biosynthesis > organelle machinery > plastidial ribosome > large ribosomal subunit proteome > component psRPL34

Organism: Lupinus albus
Source: MapMan bin assignment (PLAZA 5.0)

Genes assigned to this bin (1):
- Lalb_Chr20g0121221

Identifier: 17.7.2.1.29
Parent bin: Protein biosynthesis > organelle machinery > plastidial ribosome > large ribosomal subunit proteome
